EMBL GEMs Petrimonas mucosa: Valine, leucine, and isoleucine metabolism
Organism: Petrimonas mucosa
15 reactions and 11 genes.
The model file names no subsystems; reactions are grouped by the subsystem or pathway that their identifiers have in BiGG, VMH, KEGG or MetaCyc, so a group may be only a fragment of its pathway.

reaction | equation | compartment | EC | gene rule | PMID
Acetolactate synthase | H+ + 2 Pyruvate => (S)-2-Acetolactate + CO2 | cytosol | 2.2.1.6 | (WP_071137762.1 and WP_071137861.1) or (WP_071137861.1 and WP_071137862.1) | -
Ketol-acid reductoisomerase (2,3-dihydroxy-3-methylbutanoate) | (R)-2,3-Dihydroxy-3-methylbutanoate + NADP+ <=> (S)-2-Acetolactate + H+ + NADPH | cytosol | 1.1.1.86 | - | -
Dihydroxy-acid dehydratase (2,3-dihydroxy-3-methylbutanoate) | (R)-2,3-Dihydroxy-3-methylbutanoate => 3-Methyl-2-oxobutanoate + H2O | cytosol | 4.2.1.9 | WP_083373357.1 | -
2-isopropylmalate synthase | 3-Methyl-2-oxobutanoate + Acetyl-CoA + H2O => 3-Carboxy-3-hydroxy-4-methylpentanoate + CoA + H+ | cytosol | 2.3.3.13 | WP_071137857.1 or WP_071138377.1 | -
2-isopropylmalate hydratase | 2-Isopropylmaleate + H2O <=> 3-Carboxy-3-hydroxy-4-methylpentanoate | cytosol | 4.2.1.33 | WP_071137858.1 or (WP_071137858.1 and WP_071137859.1) | -
Valine transaminase | 2-Oxoglutarate + L-Valine <=> 3-Methyl-2-oxobutanoate + L-Glutamate | cytosol | 2.6.1.6 | WP_071135878.1 | -
Isoleucine transaminase | 2-Oxoglutarate + L-Isoleucine <=> (S)-3-Methyl-2-oxopentanoate + L-Glutamate | cytosol | 2.6.1.42 | WP_071135878.1 | -
Leucine transaminase | 2-Oxoglutarate + L-Leucine <=> 4-Methyl-2-oxopentanoate + L-Glutamate | cytosol | 2.6.1.67 | WP_071135878.1 | -
3-isopropylmalate dehydrogenase | 3-Carboxy-2-hydroxy-4-methylpentanoate + NAD+ => 3-Carboxy-4-methyl-2-oxopentanoate + H+ + NADH | cytosol | 1.1.1.85 | WP_071137860.1 | -
2-Oxo-4-methyl-3-carboxypentanoate decarboxylation | 3-Carboxy-4-methyl-2-oxopentanoate + H+ => 4-Methyl-2-oxopentanoate + CO2 | cytosol | 1.1.1.85 | WP_071137860.1 (can also be spontaneous) | -
3-isopropylmalate dehydratase | 3-Carboxy-2-hydroxy-4-methylpentanoate <=> 2-Isopropylmaleate + H2O | cytosol | 4.2.1.33 | WP_071137858.1 or (WP_071137858.1 and WP_071137859.1) | -
L-threonine deaminase | L-Threonine => 2-Oxobutanoate + Ammonium | cytosol | 4.3.1.19 | WP_071136990.1 | -
2-aceto-2-hydroxybutanoate synthase | 2-Oxobutanoate + H+ + Pyruvate => (S)-2-Aceto-2-hydroxybutanoate + CO2 | cytosol | 2.2.1.6 | (WP_071137762.1 and WP_071137861.1) or (WP_071137861.1 and WP_071137862.1) | -
Ketol-acid reductoisomerase (2-Acetolactate) | (S)-2-Aceto-2-hydroxybutanoate + H+ + NADPH <=> (R)-2,3-Dihydroxy-3-methylpentanoate + NADP+ | cytosol | 1.1.1.86 | - | -
Dihydroxy-acid dehydratase (2,3-dihydroxy-3-methylpentanoate) | (R)-2,3-Dihydroxy-3-methylpentanoate => (S)-3-Methyl-2-oxopentanoate + H2O | cytosol | 4.2.1.9 | WP_083373357.1 | -